Organism: Mycobacterium timonense. Proteins placed by automatic annotation (unreviewed entries).

Member: dTDP-4-dehydrorhamnose 3,5-epimerase (EC 5.1.3.13). Genes: rmlC (MTIM_35390, A0A7I9Z9J5)
  dTDP-4-dehydro-6-deoxy-alpha-D-glucose = dTDP-4-dehydro-beta-L-rhamnose [RHEA:16969]
Other members. Genes: rmlD (MTIM_33380, A0A7I9Z973)

Pathway: dTDP-L-rhamnose biosynthesis (carbohydrate biosynthesis) in Mycobacterium timonense.
